One subsystem of EMBL GEMs Paenibacillus antarcticus CECT 5836, a genome-scale metabolic model of Paenibacillus antarcticus CECT 5836: 8 reactions and 7 genes.
The model file names no subsystems; reactions are grouped by the subsystem or pathway that their identifiers have in BiGG, VMH, KEGG or MetaCyc, so a group may be only a fragment of its pathway.

reaction | equation | compartment | EC | gene rule | PMID
Acetate kinase | Acetate + ATP <-> Acetyl phosphate + ADP | cytosol | 2.7.2.15 | WP_068648848.1 | -
Acetyl-CoA synthetase | Acetate + ATP + CoA -> Acetyl-CoA + AMP + Diphosphate | cytosol | 6.2.1.1 | WP_068649372.1 | -
Acetaldehyde dehydrogenase (acetylating) | Acetaldehyde + CoA + NAD+ <-> Acetyl-CoA + H+ + NADH | cytosol | 1.2.1.10 | WP_068649238.1 | -
D-Lactaldehyde NAD+ oxidoreductase (glutathione-formylating) | Reduced glutathione + D-Lactaldehyde + NAD+ <-> H+ + (R)-S-Lactoylglutathione + NADH | cytosol | - | - | -
Pyruvate formate lyase | CoA + Pyruvate -> Acetyl-CoA + Formate | cytosol | 2.3.1.54 | WP_068649236.1 or (WP_068649234.1 and WP_068649236.1) | -
Pyruvate decarboxylase | H+ + Pyruvate -> Acetaldehyde + CO2 | cytosol | 4.1.1.1 | WP_068653287.1 | -
Alcohol dehydrogenase  reverse rxn  acetaldehyde   ethanol | Acetaldehyde + H+ + NADH -> Ethanol + NAD+ | cytosol | 1.1.1.71 | WP_068650559.1 | -
Alcohol dehydrogenase (ethanol) | Ethanol + NAD+ <-> Acetaldehyde + H+ + NADH | cytosol | 1.1.1.71 | WP_068650559.1 | -

Subsystem: Pyruvate metabolism